Organism: Beta vulgaris subsp. vulgaris
Source: MapMan bin assignment (MapMan store resource 534)

Genes assigned to this bin (1):
- bv9_223770_airj

MapMan bin: Cell wall organisation > cell wall hydroxycinnamic acids > hydroxycinnamate glucosyltransferase (HCAGT)
Identifier: 21.5.2
Parent bin: Cell wall organisation > cell wall hydroxycinnamic acids
